Oxidoreductases: acting on the CH-NH group of donors (EC 1.5) in the metabolic network rhea_SALRD of Salinibacter ruber (strain DSM 13855 / M31)

- methylenetetrahydrofolate dehydrogenase (NADP(+)): (6R)-5,10-methylene-5,6,7,8-tetrahydrofolate + NADP(+) <=> (6R)-5,10-methenyltetrahydrofolate + NADPH [generic compartment 1]. Genes: SRU_1839. EC 1.5.1.5
